Monobactam biosynthesis - Methanosarcina siciliae C2J
KEGG pathway msj00261
Organism: Methanosarcina siciliae C2J (Prokaryotes > Archaea > Methanobacteriota > Methanosarcina)
Projected from a reference pathway through KEGG orthologs, so not all of it need apply to this organism.
Class: Metabolism > Biosynthesis of other secondary metabolites

Reactions
  L-Aspartate => 4-Phospho-L-aspartate. ATP + L-Aspartate <=> ADP + 4-Phospho-L-aspartate (R00480, EC 2.7.2.4). Catalysed by aspartate kinase: MSSAC_0109.
  Pyruvate + L-Aspartate 4-semialdehyde => (2S,4S)-4-Hydroxy-2,3,4,5-tetrahydrodipicolinate. L-Aspartate 4-semialdehyde + Pyruvate <=> (2S,4S)-4-Hydroxy-2,3,4,5-tetrahydrodipicolinate + H2O (R10147, EC 4.3.3.7). Catalysed by 4-hydroxy-tetrahydrodipicolinate synthase: MSSAC_4215.
  (2S,4S)-4-Hydroxy-2,3,4,5-tetrahydrodipicolinate => 2,3,4,5-Tetrahydrodipicolinate. 2,3,4,5-Tetrahydrodipicolinate + NAD+ + H2O <=> (2S,4S)-4-Hydroxy-2,3,4,5-tetrahydrodipicolinate + NADH + H+ (R04198, EC 1.17.1.8). Catalysed by 4-hydroxy-tetrahydrodipicolinate reductase: MSSAC_4216.
  (2S,4S)-4-Hydroxy-2,3,4,5-tetrahydrodipicolinate => 2,3,4,5-Tetrahydrodipicolinate. 2,3,4,5-Tetrahydrodipicolinate + NADP+ + H2O <=> (2S,4S)-4-Hydroxy-2,3,4,5-tetrahydrodipicolinate + NADPH + H+ (R04199, EC 1.17.1.8). Catalysed by 4-hydroxy-tetrahydrodipicolinate reductase: MSSAC_4216.

Other genes on the map
  MSSAC_0382: Aspartate-semialdehyde dehydrogenase [K00133; EC 1.2.1.11]
